Photosynthesis > photophosphorylation > photosystem II > LHC-II complex > component LHCq
Arabidopsis thaliana, MapMan bin assignment (MapMan store resource 532)

Identifier: 1.1.1.1.5
Parent bin: Photosynthesis > photophosphorylation > photosystem II > LHC-II complex

Genes assigned to this bin (1):
- AT1G76570 (Chlorophyll A-B binding family protein)
